Solute transport > carrier-mediated transport > CPA superfamily > CPA-2 family > proton:monovalent cation antiporter (CHX)
Manihot esculenta, MapMan bin assignment (MapMan store resource 540)

Identifier: 24.2.8.2.1
Parent bin: Solute transport > carrier-mediated transport > CPA superfamily > CPA-2 family

Genes assigned to this bin (25):
LOC110624367, LOC110626384, LOC110622207, LOC110626115, LOC110608924, LOC110629425, LOC110623302, LOC110625717, LOC110626349, LOC110624951, LOC110626348, LOC110629219, manes.03g108700, manes.03g108800, LOC110624357, LOC110605772, LOC110627673, LOC110619091, manes.03g108600, LOC110608777, LOC110619860, LOC110601656, LOC110618838, LOC110604374, LOC110606321
